Organism: Corchorus capsularis
Source: CcapsularisCyc enzyme list, placed on PMN pathways by enzyme name (computationally predicted pathway/genome database)

Reactions in order:
1. methylsalicylate + H2O => H+ + salicylate + methanol (EC 3.1.1.1)
   enzyme: methylsalicylate esterase, encoded by CCACVL1_26296, CCACVL1_26299
2. acibenzolar-S-methyl + H2O => acibenzolar + methanol (EC 3.1.1.1)
   no enzyme is linked to this step in the database

Genes (2): CCACVL1_26296, CCACVL1_26299

Pathway name: methylsalicylate degradation

Identifier: PWY18C3-24
Pathway class: Metabolic Clusters; Phenylpropanoid Derivative Degradation
Linked pathways: methylsalicylate -> methylsalicylate biosynthesis
Expected taxonomic range: Magnoliopsida
Expected taxonomic range: Magnoliopsida
References: PMID 2088175, 11459065, 7858199, 17746925, 9489012, 12297650, 18631626, 8758979, 8624439, 17108957, 15337097, 17834449, 12837250, 22785561, 22699612, 19820324, 21535470, 25584724, 27303403, 20687805, 19131332, 17916738, 14673096, 12223676, 15668381, 20621100

Summary (from the reference record of this pathway):
The conversion of methylsalicylate to salicylate is part of the systemic acquired resistance (SAR) in plants. Plant defense is based on the interaction between pathogen and host on the molecular level, often referred to as gene-for-gene interaction [PMID 2088175] which elicits a response such as ion flux changes, increased production of reactive oxygen species (ROS) or the release/production of salicylate, nitric oxide and increased expression of pathogen related (PR) genes [PMID 11459065]. The hydroxybenzoate salicylate has been recognized as a stress hormone that functions as a signal in the SAR pathway in plants [PMID 7858199]. It has been proposed to be involved in the activation of plant defensive actions at both the infection as well as distal, uninfected sites, hence acting systemically. Plants attacked by pathogens often accumulate high amounts of salicylate [PMID 17746925]. Salicylate can be metabolized in plants in various ways and may occur as a methylated [PMID 9489012] (see methylsalicylate biosynthesis) or glucose conjugated compound [PMID 12297650] (compare also with phenylpropanoid volatiles glycoconjugation (tomato)). The expression of pathogen related (PR) genes in tobacco when infected with the tobacco mosaic virus (TMV) is similar to PR gene expressions after treatment with exogenous salicylate [PMID 18631626]. At the same time levels of methylsalicylate rise up in response to pathogen invasion. Aside from pathogen infections systemic acquired resistance (SAR) has been reported to be induced by a number of chemicals such as the above mentioned salicylate but also the synthetic compound acibenzolar-S-methyl [PMID 8758979] and at least for local resistance 2,2,2,2'-tetra-fluoroacetophenone [PMID 20687805, 19131332]. The former is widely used in agriculture because of its low toxicological impact on plants compared to commercially used pesticides [PMID 8624439]. The plant immune system is fine-tuned to attacks of pathogens and may respond directly or indirectly in various ways, for instance in form of a hypersensitive response (HR) [PMID 17108957]. There are still many open questions regarding the SAR immune response in plants but a clearer picture of the process has been obtained over the last years (reviewed in [PMID 7858199]). Although salicylate has been reported to be involved in many developmental processes in plants including thermogenesis [PMID 17834449] and stresses of biotic or abiotic nature the main focus of research was upon its role in plant immune responses and respective signaling pathways. The mechanism through which salicylate operates in the SAR immune response appears to be via methylsalicylate, which functions as a mobile signal in the phloem [PMID 17916738] and is re-converted to salicylate at the target issues by the action of the methylsalicylate esterase. The released salicylate then initiates the SAR response and induces the expression of NPR genes [PMID 15337097]. The latter, particularly NPR1 might be induced via redox changes [PMID 12837250] and has also been shown to interact with other NPR genes [PMID 22785561, 22699612]. However, not all immune responses in plants are upregulated in the same way. Some defense related pathways are responsive to salicylate but independent of NPR1 [PMID 19820324, 21535470]. Consequently, salicylate may not act as an receptor in the traditional sense but through many targets in various developmental processes related to biochemistry, physiology and pathology in plants and animals ([PMID 14673096, 25584724] and summarized in [PMID 27303403]). The purified methylsalicylate esterase from Nicotiana tabacum (SABP2) [PMID 12223676] was studied with respect to local and systemic resistance against the tobacco mosaic virus (TMV) [PMID 14673096]. Biochemical and structural research of the protein revealed the high affinity towards salicylate which allows the regulation of the enzyme at distal, unaffected tissues. The catalytic triad characteristic for the α/β hydrolase superfamily (Ser-81, His-238, and Asp-210) was present in SABP2 with Ser-81 being determined as essential for esterase activity [PMID 15668381]. The SABP2 encoded protein was shown to also catalyze the conversion of acibenzolar-S-methyl to acibenzolar. Interestingly, SABP2 silenced plants treated with acibenzolar-S-methyl (ASM) were unable to induce the expression of pathogenesis related (PR) genes, especially PR-1 whereas the same plants treated with the esterase product, i.e. acibenzolar elicit a SAR response. This indicates that the SABP2 encoded methylsalicylate esterase does not act as receptor in the SAR immune response but rather as a biochemical mediator in the SAR signaling pathway [PMID 20621100]. In contrast to tobacco which has very low concentrations of salicylate in non-induced tissues, potato (Solanum tuberosum) contains naturally rather high amounts of salicylate. Nevertheless, the methylsalicyl esterase (MES1) characterized from potato exhibited not only comparable biochemical properties but also, via its catalyzed reaction to form salicylate from methylsalicylate, elicited corresponding immune responses in this plant. In general, silencing of MES1 in Solanum tuberosum resulted in a different SAR, increased the level of methylsalicylate at induced leaves under concurrent decreased levels of salicylate at distal, untreated tissues and diminished the expression of pathogen-related (PR) genes, e.g. PR-1 [PMID 20687805].
